phaeogem Hapterophycus canaliculatus MALE: L-dopa and L-dopachrome biosynthesis
Organism: Hapterophycus canaliculatus
3 reactions and 2 genes.

reaction | equation | compartment | EC | gene rule | PMID
L-Tyrosine,L-dopa:oxygen oxidoreductase | L-tyrosine + dioxygen -> dopaquinone + H2O | cytosol | - | (H_canaliculatus_M_contigs614_1_1) or (H_canaliculatus_M_contigs10052_1_1) | -
rxn02609 | leucodopachrome + dopaquinone -> L-dopa + L-dopachrome | cytosol | - | - | -
rxn11972 | dopaquinone -> H+ + leucodopachrome | cytosol | - | - | -

Genes: H_canaliculatus_M_contigs614_1_1, H_canaliculatus_M_contigs10052_1_1